Organism: Oceanomicrobium pacificus. Proteins placed by automatic annotation (unreviewed entries).

Member: phosphogluconate dehydratase (EC 4.2.1.12). Genes: edd (GSH16_01840, A0A6B0TT55)
  6-phospho-D-gluconate = 2-dehydro-3-deoxy-6-phospho-D-gluconate + H2O [RHEA:17277]

Pathway: Entner-Doudoroff pathway (carbohydrate metabolism) in Oceanomicrobium pacificus.
